Organism: Deferribacter autotrophicus. Proteins placed by automatic annotation (unreviewed entries).

Sub-pathway: D-glyceraldehyde 3-phosphate and glycerone phosphate from D-glucose
Step 2 of 4: glucose-6-phosphate isomerase (EC 5.3.1.9). Genes: pgi (FHQ18_07230, A0A5A8F820)
  alpha-D-glucose 6-phosphate = beta-D-fructose 6-phosphate [RHEA:11816]
Step 3 of 4: 6-phosphofructokinase (EC 2.7.1.11). Genes: pfkA (FHQ18_06700, A0A5A8F3P2)
  beta-D-fructose 6-phosphate + ATP = beta-D-fructose 1,6-bisphosphate + ADP + H(+) [RHEA:16109]

Sub-pathway: D-glyceraldehyde 3-phosphate from glycerone phosphate
Step 1 of 1: triose-phosphate isomerase (EC 5.3.1.1). Genes: tpiA (FHQ18_08420, A0A5A8F7B5)
  D-glyceraldehyde 3-phosphate = dihydroxyacetone phosphate [RHEA:18585]

Sub-pathway: pyruvate from D-glyceraldehyde 3-phosphate
Step 2 of 5: phosphoglycerate kinase (EC 2.7.2.3). Genes: pgk (FHQ18_04935, A0A5A8F8H0)
  (2R)-3-phosphoglycerate + ATP = (2R)-3-phospho-glyceroyl phosphate + ADP [RHEA:14801]
Step 3 of 5: phosphoglycerate mutase (2,3-diphosphoglycerate-dependent) (EC 5.4.2.11); phosphoglycerate mutase (2,3-diphosphoglycerate-independent) (EC 5.4.2.12). Genes: gpmI (FHQ18_04955, A0A5A8F3C0)
  (2R)-2-phosphoglycerate = (2R)-3-phosphoglycerate [RHEA:15901]
Step 4 of 5: phosphopyruvate hydratase (EC 4.2.1.11). Genes: eno (FHQ18_05185, A0A5A8F8I0)
  (2R)-2-phosphoglycerate = phosphoenolpyruvate + H2O [RHEA:10164]
Step 5 of 5: pyruvate kinase (EC 2.7.1.40). Genes: pyk (FHQ18_10110, A0A5A8F1X1)
  pyruvate + ATP = phosphoenolpyruvate + ADP + H(+) [RHEA:18157]

Pathway: glycolysis (carbohydrate degradation) in Deferribacter autotrophicus.
